Organism: Piloderma croceum F 1598. Proteins placed by automatic annotation (unreviewed entries).

Other members. Genes: PILCRDRAFT_810554 (A0A0C3GL27)

Pathway: L-lysine degradation via saccharopine pathway (amino-acid degradation) in Piloderma croceum F 1598.
